A KEGG organism pathway
Organism: Chenopodium quinoa (quinoa) (Eukaryotes > Plants > Eudicots > Goosefoot family)
Derived from the reference map by orthology, which does not show that the pathway is active here.

Interactions and regulation (reference wiring, genes placed by orthology):
* 110682445 [PABPC] group (110682445 [PABPC], 110690046 [PABPC], 110691170 [PABPC], 110718750 [PABPC], 110735635 [PABPC], 110714859 [PABPC], 110704177 [PABPC], 110711649 [PABPC]) activates 110739958 [CNOT7_8] group (110739958 [CNOT7_8], 110734611 [CNOT7_8], 110733655 [CNOT7_8], 110684963 [CNOT7_8], 110682229 [CNOT7_8], 110683586 [CNOT7_8], 110688149 [CNOT7_8], 110732944 [CNOT7_8], 110730152 [CNOT7_8], 110688884 [CNOT7_8], 110705864 [CNOT7_8]).

Genes:
* 110735878: uncharacterized protein LOC110735878 [K07573]
* 110701406: exosome complex component CSL4 [K07573]
* 110700920: exosome complex component RRP4 homolog [K03679]
* 110711881: exosome complex component RRP4 homolog [K03679]
* 110701550: exosome complex component RRP4 homolog [K03679]
* 110700399: putative exosome complex component rrp40 [K03681]
* 110686646: putative exosome complex component rrp40 [K03681]
* 110707284: exosome complex component RRP43 [K12586]
* 110738430: exosome complex component RRP41-like [K12587]
* 110724951: exosome complex component RRP41-like [K12587]
* 110714288: exosome complex component RRP42-like isoform X1 [K12589]
* 110690772: exosome complex component RRP42-like [K12589]
* 110725316: exosome complex component RRP42-like [K12589]
* 110714286: exosome complex component RRP41 homolog [K11600]
* 110725190: exosome complex component RRP41 homolog [K11600]
* 110693344: exosome complex exonuclease RRP46 homolog [K12590]
* 110705584: exosome complex exonuclease RRP46 homolog [K12590]
* 110711414: exosome complex exonuclease RRP46 homolog [K12590]
* 110735153: exosome complex component RRP45A-like isoform X1 [K03678]
* 110738990: exosome complex component RRP45A-like isoform X1 [K03678]
* 110702150: exosome complex component RRP45B-like [K03678]
* 110705620: exosome complex component RRP45B-like isoform X1 [K03678]
* 110682150: exosome complex exonuclease RRP44 homolog A-like [K12585; EC 3.1.13.-]
* 110703461: exosome complex exonuclease RRP44 homolog A-like [K12585; EC 3.1.13.-]
* 110739869: protein RRP6-like 2 [K12591; EC 3.1.13.-]
* 110705273: protein RRP6-like 1 [K12591; EC 3.1.13.-]
* 110721168: protein RRP6-like 2 isoform X1 [K12591; EC 3.1.13.-]
* 110728877: protein RRP6-like 2 [K12591; EC 3.1.13.-]
* 110712153: nuclear nucleic acid-binding protein C1D-like [K12592]
* 110723061: nuclear nucleic acid-binding protein C1D-like [K12592]
* 110688393: M-phase phosphoprotein 6-like [K12593]
* 110684031: M-phase phosphoprotein 6-like [K12593]
* 110720165: non-canonical poly(A) RNA polymerase PAPD5-like [K03514; EC 2.7.7.19]
* 110693272: non-canonical poly(A) RNA polymerase PAPD5-like [K03514; EC 2.7.7.19]
* 110683789: DExH-box ATP-dependent RNA helicase DExH10-like [K12598; EC 5.6.2.6]
* 110687913: DExH-box ATP-dependent RNA helicase DExH9-like [K12598; EC 5.6.2.6]
* 110706925: DExH-box ATP-dependent RNA helicase DExH9-like [K12598; EC 5.6.2.6]
* 110710326: DExH-box ATP-dependent RNA helicase DExH10-like [K12598; EC 5.6.2.6]
* 110683399: DExH-box ATP-dependent RNA helicase DExH11-like [K12599; EC 5.6.2.6]
* 110688325: DExH-box ATP-dependent RNA helicase DExH11-like [K12599; EC 5.6.2.6]
* 110685563: tetratricopeptide repeat protein SKI3-like isoform X1 [K12600]
* 110699110: tetratricopeptide repeat protein SKI3-like [K12600]
* 110724434: WD repeat-containing protein VIP3-like [K12602]
* 110685481: WD repeat-containing protein VIP3-like [K12602]
* 110739111: carbon catabolite repressor protein 4 homolog 1-like [K12603; EC 3.1.13.4]
* 110739113: carbon catabolite repressor protein 4 homolog 1-like isoform X1 [K12603; EC 3.1.13.4]
* 110706576: carbon catabolite repressor protein 4 homolog 1-like isoform X1 [K12603; EC 3.1.13.4]
* 110692776: carbon catabolite repressor protein 4 homolog 4-like isoform X1 [K12603; EC 3.1.13.4]
* 110732711: carbon catabolite repressor protein 4 homolog 4-like isoform X1 [K12603; EC 3.1.13.4]
* 110689191: carbon catabolite repressor protein 4 homolog 1-like [K12603; EC 3.1.13.4]
* 110704818: carbon catabolite repressor protein 4 homolog 1-like [K12603; EC 3.1.13.4]
* 110721506: CCR4-NOT transcription complex subunit 1-like isoform X1 [K12604]
* 110713911: CCR4-NOT transcription complex subunit 1-like isoform X1 [K12604]
* 110695089: probable NOT transcription complex subunit VIP2 isoform X1 [K12605]
* 110729127: probable NOT transcription complex subunit VIP2 [K12605]
* 110681926: probable NOT transcription complex subunit VIP2 isoform X1 [K12605]
* 110696077: probable NOT transcription complex subunit VIP2 isoform X1 [K12605]
* 110692457: general negative regulator of transcription subunit 3-like isoform X1 [K12580]
* 110704747: general negative regulator of transcription subunit 3-like isoform X1 [K12580]
* 110712010: uncharacterized protein LOC110712010 [K10643; EC 2.3.2.27]
* 110712112: uncharacterized protein LOC110712112 isoform X1 [K10643; EC 2.3.2.27]
* 110701595: uncharacterized protein LOC110701595 [K10643; EC 2.3.2.27]
* 110701601: uncharacterized protein LOC110701601 [K10643; EC 2.3.2.27]
* 110739958: probable CCR4-associated factor 1 homolog 7 [K12581]
* 110734611: putative CCR4-associated factor 1 homolog 8 [K12581]
* 110733655: probable CCR4-associated factor 1 homolog 7 [K12581]
* 110684963: probable CCR4-associated factor 1 homolog 7 [K12581]
* 110682229: probable CCR4-associated factor 1 homolog 7 [K12581]
* 110683586: probable CCR4-associated factor 1 homolog 11 [K12581]
* 110688149: probable CCR4-associated factor 1 homolog 11 [K12581]
* 110732944: putative CCR4-associated factor 1 homolog 8 [K12581]
* 110730152: probable CCR4-associated factor 1 homolog 9 [K12581]
* 110688884: putative CCR4-associated factor 1 homolog 8 [K12581]
* 110705864: probable CCR4-associated factor 1 homolog 7 [K12581]
* 110720926: CCR4-NOT transcription complex subunit 9-like [K12606]
* 110723883: CCR4-NOT transcription complex subunit 9-like [K12606]
* 110725591: CCR4-NOT transcription complex subunit 10-like [K12607]
* 110707992: CCR4-NOT transcription complex subunit 10-like [K12607]
* 110735121: ABC transporter I family member 19-like [K12608]
* 110736536: ABC transporter I family member 20-like [K12608]
* 110701207: ABC transporter I family member 20-like [K12608]
* 110730685: ABC transporter I family member 19-like [K12608]
* 110735396: LOW QUALITY PROTEIN: DExH-box ATP-dependent RNA helicase DExH1-like [K14442; EC 5.6.2.6]
* 110737393: DExH-box ATP-dependent RNA helicase DExH3-like [K14442; EC 5.6.2.6]
* 110681837: DExH-box ATP-dependent RNA helicase DExH6-like [K14442; EC 5.6.2.6]
* 110733840: DExH-box ATP-dependent RNA helicase DExH1-like [K14442; EC 5.6.2.6]
* 110703013: DExH-box ATP-dependent RNA helicase DExH3-like [K14442; EC 5.6.2.6]
* 110724579: DExH-box ATP-dependent RNA helicase DExH3-like [K14442; EC 5.6.2.6]
* 110694639: DExH-box ATP-dependent RNA helicase DExH6-like isoform X1 [K14442; EC 5.6.2.6]
* 110714001: DExH-box ATP-dependent RNA helicase DExH5, mitochondrial-like isoform X1 [K14442; EC 5.6.2.6]
* 110694503: DExH-box ATP-dependent RNA helicase DExH3-like [K14442; EC 5.6.2.6]
* 110715019: DExH-box ATP-dependent RNA helicase DExH5, mitochondrial-like isoform X1 [K14442; EC 5.6.2.6]
* 110738127: uncharacterized CRM domain-containing protein At3g25440, chloroplastic-like [K01148; EC 3.1.13.4]
* 110735515: poly(A)-specific ribonuclease PARN-like [K01148; EC 3.1.13.4]
* 110734208: uncharacterized CRM domain-containing protein At3g25440, chloroplastic-like [K01148; EC 3.1.13.4]
* 110727538: poly(A)-specific ribonuclease PARN-like [K01148; EC 3.1.13.4]
* 110700280: poly(A)-specific ribonuclease PARN-like [K01148; EC 3.1.13.4]
* 110707011: poly(A)-specific ribonuclease PARN-like isoform X1 [K01148; EC 3.1.13.4]
* 110682445: polyadenylate-binding protein 2-like [K13126]
* 110690046: polyadenylate-binding protein 2-like [K13126]
* 110691170: polyadenylate-binding protein 2-like [K13126]
* 110718750: polyadenylate-binding protein 2-like [K13126]
* 110735635: polyadenylate-binding protein 5-like [K13126]
* 110714859: 30S ribosomal protein 2, chloroplastic [K13126]
* 110704177: polyadenylate-binding protein 5-like [K13126]
* 110711649: 30S ribosomal protein 2, chloroplastic-like [K13126]
* 110683600: mRNA-decapping enzyme-like protein [K12611; EC 3.-.-.-]
* 110688140: mRNA-decapping enzyme-like protein [K12611; EC 3.-.-.-]
* 110695675: mRNA-decapping enzyme-like protein [K12611; EC 3.-.-.-]
* 110729909: mRNA-decapping enzyme-like protein [K12611; EC 3.-.-.-]
* 110735175: mRNA-decapping enzyme subunit 2-like [K12613; EC 3.6.1.62]
* 110738976: mRNA-decapping enzyme subunit 2-like [K12613; EC 3.6.1.62]
* 110714643: DEAD-box ATP-dependent RNA helicase 8-like [K12614; EC 5.6.2.7]
* 110719465: DEAD-box ATP-dependent RNA helicase 8-like [K12614; EC 5.6.2.7]
* 110685317: DEAD-box ATP-dependent RNA helicase 8-like isoform X1 [K12614; EC 5.6.2.7]
* 110702467: DEAD-box ATP-dependent RNA helicase 8-like [K12614; EC 5.6.2.7]
* 110685338: DEAD-box ATP-dependent RNA helicase 8-like isoform X1 [K12614; EC 5.6.2.7]
* 110707071: LOW QUALITY PROTEIN: enhancer of mRNA-decapping protein 4-like [K12616]
* 110710979: enhancer of mRNA-decapping protein 4-like [K12616]
* 110682752: protein PAT1 homolog 1-like [K12617]
* 110724965: uncharacterized protein LOC110724965 [K12617]
* 110696538: protein PAT1 homolog 1-like [K12617]
* 110697711: uncharacterized protein LOC110697711 [K12617]
* 110704248: 5'-3' exoribonuclease 3-like isoform X1 [K12619; EC 3.1.13.-]
* 110715739: sm-like protein LSM1B [K12620]
* 110684407: sm-like protein LSM1B [K12620]
* 110688063: sm-like protein LSM1B [K12620]
* 110734298: sm-like protein LSM2 [K12621]
* 110733045: sm-like protein LSM2 [K12621]
* 110735719: sm-like protein LSM3A [K12622]
* 110725869: sm-like protein LSM3A [K12622]
* 110739224: sm-like protein LSM4 [K12623]
* 110727891: sm-like protein LSM4 [K12623]
* 110716863: sm-like protein LSM5 isoform X1 [K12624]
* 110712933: sm-like protein LSM5 [K12624]
* 110717862: sm-like protein LSM36B [K12625]
* 110738693: sm-like protein LSM36B [K12625]
* 110732568: sm-like protein LSM7 [K12626]
* 110730156: sm-like protein LSM7 [K12626]
* 110721615: sm-like protein LSM8 [K12627]
* 110709741: sm-like protein LSM8 [K12627]
* 110712526: LOW QUALITY PROTEIN: sm-like protein LSM8 [K12627]
* 110688333: cytosolic enolase 3-like [K01689; EC 4.2.1.11]
* 110729395: enolase-like [K01689; EC 4.2.1.11]
* 110683393: cytosolic enolase 3-like [K01689; EC 4.2.1.11]
* 110726083: enolase 1, chloroplastic-like [K01689; EC 4.2.1.11]
* 110709242: enolase [K01689; EC 4.2.1.11]
* 110735016: probable polyribonucleotide nucleotidyltransferase 1, chloroplastic [K00962; EC 2.7.7.8]
* 110707495: probable polyribonucleotide nucleotidyltransferase 1, chloroplastic [K00962; EC 2.7.7.8]
* 110692421: polyribonucleotide nucleotidyltransferase 2, mitochondrial-like [K00962; EC 2.7.7.8]
* 110734037: uncharacterized protein LOC110734037 isoform X1 [K03654; EC 5.6.2.4]
* 110740237: ATP-dependent 6-phosphofructokinase 6-like [K00850; EC 2.7.1.11]
* 110715485: ATP-dependent 6-phosphofructokinase 3-like [K00850; EC 2.7.1.11]
* 110713332: ATP-dependent 6-phosphofructokinase 2-like [K00850; EC 2.7.1.11]
* 110705518: LOW QUALITY PROTEIN: ATP-dependent 6-phosphofructokinase 3-like [K00850; EC 2.7.1.11]
* 110730405: ATP-dependent 6-phosphofructokinase 5, chloroplastic-like [K00850; EC 2.7.1.11]
* 110729895: ATP-dependent 6-phosphofructokinase 3-like [K00850; EC 2.7.1.11]
* 110690897: ATP-dependent 6-phosphofructokinase 6-like [K00850; EC 2.7.1.11]
* 110692674: ATP-dependent 6-phosphofructokinase 5, chloroplastic-like [K00850; EC 2.7.1.11]
* 110706292: ATP-dependent 6-phosphofructokinase 2-like [K00850; EC 2.7.1.11]
* 110723769: ATP-dependent 6-phosphofructokinase 5, chloroplastic-like [K00850; EC 2.7.1.11]
* 110692319: ATP-dependent 6-phosphofructokinase 6-like [K00850; EC 2.7.1.11]
* 110711464: uncharacterized protein LOC110711464 [K00850; EC 2.7.1.11]
* 110740048: heat shock 70 kDa protein, mitochondrial [K04043]
* 110685064: heat shock 70 kDa protein, mitochondrial-like [K04043]
* 110713474: heat shock 70 kDa protein, mitochondrial-like isoform X1 [K04043]
* 110715360: ruBisCO large subunit-binding protein subunit beta, chloroplastic-like [K04077; EC 5.6.1.7]
* 110687897: ruBisCO large subunit-binding protein subunit beta, chloroplastic-like isoform X1 [K04077; EC 5.6.1.7]
* 110727366: chaperonin CPN60, mitochondrial [K04077; EC 5.6.1.7]
* 110729844: ruBisCO large subunit-binding protein subunit beta, chloroplastic-like [K04077; EC 5.6.1.7]
* 110684320: chaperonin CPN60-like 2, mitochondrial [K04077; EC 5.6.1.7]
* 110692481: chaperonin CPN60, mitochondrial-like [K04077; EC 5.6.1.7]
* 110715011: ruBisCO large subunit-binding protein subunit beta, chloroplastic [K04077; EC 5.6.1.7]
* 110711800: ruBisCO large subunit-binding protein subunit beta, chloroplastic [K04077; EC 5.6.1.7]
* 110726810: ruBisCO large subunit-binding protein subunit beta, chloroplastic-like isoform X1 [K04077; EC 5.6.1.7]

This pathway is RNA degradation - Chenopodium quinoa (quinoa).
KEGG pathway cqi03018
Class: Genetic Information Processing > Folding, sorting and degradation

The correct processing, quality control and turnover of cellular RNA molecules are critical to many aspects in the expression of genetic information. In eukaryotes, two major pathways of mRNA decay exist and both pathways are initiated by poly(A) shortening of the mRNA. In the 5' to 3' pathway, this is followed by decapping which then permits the 5' to 3' exonucleolytic degradation of transcripts. In the 3' to 5' pathway, the exosome, a large multisubunit complex, plays a key role. The exosome exists in archaeal cells, too. In bacteria, endoribonuclease E, a key enzyme involved in RNA decay and processing, organizes a protein complex called degradosome. RNase E or R interacts with the phosphate-dependent exoribonuclease polynucleotide phosphorylase, DEAD-box helicases, and additional factors in the RNA-degrading complex.

Related pathways:
* mRNA surveillance pathway
